Phenylalanine biosynthesis I

Organism: Amborella trichopoda
Source: Plant Reactome R-ATR-1119389; GO: obsolete L-phenylalanine biosynthetic process from chorismate via phenylpyruvate (GO:0033585)

Inferred computationally, by protein orthology, from the curated rice pathway; names of forms and residue numbers follow that pathway's proteins.

Parent pathway: Amino acid biosynthesis

Steps in order:

(1) chorismate mutase
CRSM [plastid stroma] => prephenate [cytosol]
Catalysed by: chorismate mutase [cytosol], chorismate mutase activity (EC 5.4.99.5)
Where:
  CRSM = chorismic acid
  prephenate = prephenic acid
  chorismate mutase = any of LOC18447063, CM3
Leads to: step 2

(2) prephenate dehydratase
prephenate => phenylpyruvate + H2O + CO2
Compartment: cytosol
Catalysed by: prephenate dehydratase, prephenate dehydratase activity (EC 4.2.1.51)
Where:
  phenylpyruvate = keto-phenylpyruvic acid
  prephenate dehydratase = any of LOC18431352, LOC18433085
Leads to: step 3

(3) aromatic amino acid transferase
phenylpyruvate + L-Glu => L-Phe + 2OG
Compartment: cytosol
Catalysed by: LOC18425344, aromatic-amino-acid:2-oxoglutarate transaminase activity (EC 2.6.1.57)
Where:
  L-Glu = L-glutamate(1-)
  L-Phe = L-phenylalanine zwitterion
  2OG = 2-oxoglutarate(2-)
Leads on, in another pathway, to: Conversion of cytosolic phenylpyruvate into phenylacetaldehyde (in Phenylalanine degradation III); Phenylalanine ammonia-lyase (in Phenylpropanoid biosynthesis, initial reactions)

Genes (5): CM3, LOC18425344, LOC18431352, LOC18433085, LOC18447063